Chromatin organisation > histone chaperone activities > CAF1 histone chaperone complex > CAF1c/MSI component
Ostreococcus lucimarinus, MapMan bin assignment (Mercator4 X4, Ensembl Plants 39)

Identifier: 12.2.1.3
Parent bin: Chromatin organisation > histone chaperone activities > CAF1 histone chaperone complex

Genes assigned to this bin (2):
- OSTLU_26671 (predicted protein)
- OSTLU_35336 (hypothetical protein)
